Organism: Magnolia biondii
Source: MapMan bin assignment (PLAZA 5.0)

Genes assigned to this bin (1):
- MBI13_g29527_MAGBIO

MapMan bin: Photosynthesis > photorespiration > aminotransferase activities > serine-glyoxylate transaminase
Identifier: 1.3.3.2
Parent bin: Photosynthesis > photorespiration > aminotransferase activities
